Glycine biosynthesis in Rhodoferax sediminis

Class: Amino-acid biosynthesis. Proteins placed by automatic annotation (unreviewed entries).

Sub-pathway: glycine from L-serine
Step 1 of 1: glycine hydroxymethyltransferase (EC 2.1.2.1). Genes: glyA (EUB48_07720, A0A515D9W6)
  (6R)-5,10-methylene-5,6,7,8-tetrahydrofolate + glycine + H2O = (6S)-5,6,7,8-tetrahydrofolate + L-serine [RHEA:15481]
